Citric Acid Cycle in Pasteurella skyensis DSM 24204
Subsystem of EMBL GEMs Pasteurella skyensis DSM 24204, a genome-scale metabolic model of Pasteurella skyensis DSM 24204. It holds 11 reactions and 14 genes.
The model file names no subsystems; reactions are grouped by the subsystem or pathway that their identifiers have in BiGG, VMH, KEGG or MetaCyc, so a group may be only a fragment of its pathway.

- Fumarate + Menaquinol 8 → Menaquinone 8 + Succinate in the cytosol. Fumarate reductase, encoded by frdA [WP_090922172_1] and A6B44_RS00860 [WP_090922174_1] and frdC [WP_090922176_1] and frdD [WP_090922178_1].
- ATP + CoA + Succinate ⇌ ADP + Phosphate + Succinyl-CoA in the cytosol. Succinyl-CoA synthetase (ADP-forming) (EC 6.2.1.5), encoded by sucC [WP_090921972_1] and sucD [WP_090921974_1].
- 2-Demethylmenaquinol 8 + Fumarate → 2-Demethylmenaquinone 8 + Succinate in the cytosol. Fumarate reductase (EC 1.3.99.1), encoded by frdA [WP_090922172_1] and A6B44_RS00860 [WP_090922174_1] and frdC [WP_090922176_1] and frdD [WP_090922178_1].
- Fumarate + H2O ⇌ L-Malate in the cytosol. Fumarase (EC 4.2.1.2), encoded by fumC [WP_090919693_1].
- L-Malate + NAD+ ⇌ H+ + NADH + Oxaloacetate in the cytosol. Malate dehydrogenase (EC 1.1.1.37), encoded by mdh [WP_090920146_1].
- Acetyl-CoA + H2O + Oxaloacetate → Citrate + CoA + H+ in the cytosol. Citrate synthase (EC 2.3.3.3), encoded by A6B44_RS03955 [WP_090923225_1].
- Citrate ⇌ Isocitrate in the cytosol. Aconitase (EC 4.2.1.3), encoded by acnB [WP_090923221_1].
- Cis-Aconitate + H2O ⇌ Isocitrate in the cytosol. Aconitase (half-reaction B, Isocitrate hydro-lyase) (EC 4.2.1.3), encoded by acnB [WP_090923221_1].
- Isocitrate + NADP+ ⇌ 2-Oxoglutarate + CO2 + NADPH in the cytosol. Isocitrate dehydrogenase (NADP) (EC 1.1.1.42), encoded by icd [WP_090923223_1].
- 2-Oxoglutarate + CoA + NAD+ → CO2 + NADH + Succinyl-CoA in the cytosol. 2-Oxogluterate dehydrogenase (EC 2.3.1.61), encoded by sucA [WP_090921968_1] and odhB [WP_090921970_1] and lpdA [WP_090922204_1].
- Citrate ⇌ Cis-Aconitate + H2O in the cytosol. Aconitase (half-reaction A, Citrate hydro-lyase) (EC 4.2.1.3), encoded by acnB [WP_090923221_1].